A KEGG organism pathway
Organism: Nostocales cyanobacterium HT-58-2 (Prokaryotes > Bacteria > Cyanobacteriota > unclassified Nostocales)
The steps and any description are KEGG's general ones. This genome's genes are matched to them by orthology.

[Reactions]
Succinate + Quinone => Fumarate + Hydroquinone. Quinone + Succinate <=> Hydroquinone + Fumarate (R02164, EC 1.3.5.1). Catalysed by succinate dehydrogenase flavoprotein subunit: BZZ01_28875; succinate dehydrogenase cytochrome b subunit: BZZ01_13235.
Ubiquinone + NADH + H+ => Ubiquinol + NAD+. Ubiquinone + NADH + H+ + 4 H+ <=> Ubiquinol + NAD+ + 4 H+ (R11945, EC 7.1.1.2). Catalysed by NAD(P)H-quinone oxidoreductase subunit 1: BZZ01_30575; NAD(P)H-quinone oxidoreductase subunit 2: BZZ01_19030; NAD(P)H-quinone oxidoreductase subunit 3: BZZ01_29490; NAD(P)H-quinone oxidoreductase subunit 4: BZZ01_03085, BZZ01_20680, BZZ01_28895, BZZ01_30760; NAD(P)H-quinone oxidoreductase subunit 4L: BZZ01_30560; NAD(P)H-quinone oxidoreductase subunit 5: BZZ01_03075, BZZ01_20675, BZZ01_28900; NAD(P)H-quinone oxidoreductase subunit 6: BZZ01_30565; NAD(P)H-quinone oxidoreductase subunit H: BZZ01_13890; NAD(P)H-quinone oxidoreductase subunit I: BZZ01_30570; NAD(P)H-quinone oxidoreductase subunit J: BZZ01_29500; NAD(P)H-quinone oxidoreductase subunit K: BZZ01_07750, BZZ01_29495; NAD(P)H-quinone oxidoreductase subunit L: BZZ01_31040; NAD(P)H-quinone oxidoreductase subunit M: BZZ01_02155; NAD(P)H-quinone oxidoreductase subunit N: BZZ01_30355; bidirectional [NiFe] hydrogenase diaphorase subunit: BZZ01_04295; bidirectional [NiFe] hydrogenase diaphorase subunit: BZZ01_04290; bidirectional [NiFe] hydrogenase diaphorase subunit: BZZ01_04285.

[Other genes on the map]
BZZ01_11875: FAD-dependent oxidoreductase [K03885; EC 1.6.5.9]
BZZ01_20325: protoheme IX farnesyltransferase [K02257; EC 2.5.1.141]
BZZ01_26700: protoheme IX farnesyltransferase [K02257; EC 2.5.1.141]
BZZ01_01095: heme-copper oxidase subunit III [K02276; EC 7.1.1.9]
BZZ01_06735: heme-copper oxidase subunit III [K02276; EC 7.1.1.9]
BZZ01_12230: heme-copper oxidase subunit III [K02276; EC 7.1.1.9]
BZZ01_26720: heme-copper oxidase subunit III [K02276; EC 7.1.1.9]
BZZ01_01090: cytochrome c oxidase subunit I [K02274; EC 7.1.1.9]
BZZ01_06740: cytochrome c oxidase subunit I [K02274; EC 7.1.1.9]
BZZ01_12225: cytochrome c oxidase subunit I [K02274; EC 7.1.1.9]
BZZ01_26715: cytochrome c oxidase subunit I [K02274; EC 7.1.1.9]
BZZ01_01085: cytochrome

The pathway described above: Oxidative phosphorylation - Nostocales cyanobacterium HT-58-2
KEGG pathway ncn00190
Class: Metabolism > Energy metabolism

[Modules complete in this genome]
NAD(P)H:quinone oxidoreductase, chloroplasts and cyanobacteria (M00145)
Cytochrome c oxidase, prokaryotes (M00155)
F-type ATPase, prokaryotes and chloroplasts (M00157)
